Organism: Rattus norvegicus (translated from human by orthology)
Evidence: text mining, prediction, high-throughput screens or automatic expansion of pathway diagrams; not curated as such by hand

Text-mined or predicted regulation:
- Transcription factors without a cited paper, each regulates transcription of [this gene product]: A0A8I5ZMQ8, Ets1 [PAZAR, DoRothEA confidence D]

Target: A0A8I6AC24
Identifier: A0A8I6AC24